Organism: Helianthus annuus
Source: MapMan bin assignment (PLAZA 5.0)

Genes assigned to this bin (2):
- HanXRQChr09g0251071
- HanXRQChr10g0296941

MapMan bin: Cell wall organisation > hemicellulose > xyloglucan > modification and degradation > 1,2-alpha-fucosidase
Identifier: 21.2.1.2.3
Parent bin: Cell wall organisation > hemicellulose > xyloglucan > modification and degradation
